Organism: Aspergillus novoparasiticus. Proteins placed by automatic annotation (unreviewed entries).

Sub-pathway: N-acetyl-alpha-D-glucosamine 1-phosphate from alpha-D-glucosamine 6-phosphate (route I)
Step 1 of 2: glucosamine-phosphate N-acetyltransferase (EC 2.3.1.4). Genes: BDV33DRAFT_35502 (A0A5N6F165)
  D-glucosamine 6-phosphate + acetyl-CoA = N-acetyl-D-glucosamine 6-phosphate + CoA + H(+) [RHEA:10292]
Step 2 of 2: phosphoacetylglucosamine mutase (EC 5.4.2.3). Genes: BDV33DRAFT_173626 (A0A5N6ERH7)
  N-acetyl-alpha-D-glucosamine 1-phosphate = N-acetyl-D-glucosamine 6-phosphate [RHEA:23804]

Sub-pathway: alpha-D-glucosamine 6-phosphate from D-fructose 6-phosphate
Step 1 of 1: glutamine--fructose-6-phosphate transaminase (isomerizing) (EC 2.6.1.16). Genes: BDV33DRAFT_182513 (A0A5N6EAB5), BDV33DRAFT_191406 (A0A5N6ESD7)
  D-fructose 6-phosphate + L-glutamine = D-glucosamine 6-phosphate + L-glutamate [RHEA:13237]

Pathway: UDP-N-acetyl-alpha-D-glucosamine biosynthesis (nucleotide-sugar biosynthesis) in Aspergillus novoparasiticus.
